Others in Bacillus subtilis subsp subtilis 516 BAMY 102 633920 16710904
Subsystem of AGORA2 Bacillus subtilis subsp subtilis 516 BAMY 102 633920 16710904, a genome-scale metabolic model of Bacillus subtilis subsp subtilis 516 BAMY 102 633920 16710904, version 2.01. It holds 3 reactions and 3 genes.

reaction | equation | compartment | EC | gene rule | PMID
DMLARGAH: NG,NG-Dimethyl-L-arginine dimethylamidohydrolase | NG,NG-Dimethyl-L-arginine + H2O ⇌ L-citrulline + Dimethylamine | cytosol | 3.5.3.18 | ADB62_RS01120 | -
PRODTHLOX: NADPH protein-disulfide oxidoreductase | NADP+ + Protein dithiol ⇌ H+ + NADPH + Protein disulfide | cytosol | - | ADB62_RS03445 | -
TRDOXOX: Peptide-methionine thioredoxin-disulfide S-oxidoreductase | H2O + Peptide-L-methionine + Oxidized thioredoxin ⇌ Peptide-L-methionine (R)-S-oxide + Reduced thioredoxin | cytosol | - | ADB62_RS18980 | -